MapMan bin: Carbohydrate metabolism > oxidative pentose phosphate pathway > non-oxidative phase > transketolase
Species: Gossypium hirsutum
Database: MapMan bin assignment (PLAZA 5.0)
Identifier: 3.9.2.3
Parent bin: Carbohydrate metabolism > oxidative pentose phosphate pathway > non-oxidative phase

Genes assigned to this bin (6):
Gohir.D11G084800, Gohir.A07G146400, Gohir.A11G080100, Gohir.A12G101400, Gohir.D07G152500, Gohir.D12G104400
